Glutamate metabolism in Flavobacterium frigidarium
Subsystem of Flavobacterium_frigidarium_A4_bc51_testmultiplegenomes (TheMEMOLab/SalmonMicrobialGenomeAtlas_SMGA), a genome-scale metabolic model of Flavobacterium frigidarium. It holds 9 reactions and 14 genes.

- D-Glutamate <-> L-glutamate in the cytosol. glutamate racemase (EC 5.1.1.3), encoded by Flavobacterium_frigidarium_A4_bc51__testmultiplegenomes.RAST.CDS.2874.
- 2-Oxoglutarate + L-alanine <-> L-glutamate + Pyruvate in the cytosol. L-Alanine Transaminase (EC 2.6.1.2), encoded by Flavobacterium_frigidarium_A4_bc51__testmultiplegenomes.RAST.CDS.1529.
- ATP + L-glutamate + Ammonium -> ADP + L-glutamine + H+ + phosphate in the cytosol. Glutamine Synthetase (EC 6.3.1.2), encoded by Flavobacterium_frigidarium_A4_bc51__testmultiplegenomes.RAST.CDS.1494.
- L-glutamine + H2O -> L-glutamate + Ammonium in the cytosol. glutaminase (EC 1.4.1.13, 1.4.7.1, 3.5.1.2), encoded by Flavobacterium_frigidarium_A4_bc51__testmultiplegenomes.RAST.CDS.1535 or Flavobacterium_frigidarium_A4_bc51__testmultiplegenomes.RAST.CDS.1605 or Flavobacterium_frigidarium_A4_bc51__testmultiplegenomes.RAST.CDS.1789.
- L-glutamate + H2O + NAD+ -> 2-Oxoglutarate + H+ + NADH + Ammonium in the cytosol. glutamate dehydrogenase (NAD) (EC 1.4.1.2, 1.4.1.3, 1.4.1.4), encoded by Flavobacterium_frigidarium_A4_bc51__testmultiplegenomes.RAST.CDS.3310.
- L-glutamate + H2O + NADP+ <-> 2-Oxoglutarate + H+ + NADPH + Ammonium in the cytosol. glutamate dehydrogenase (NADP) (EC 1.4.1.13, 1.4.1.3, 1.4.1.4), encoded by (Flavobacterium_frigidarium_A4_bc51__testmultiplegenomes.RAST.CDS.3215 or Flavobacterium_frigidarium_A4_bc51__testmultiplegenomes.RAST.CDS.1869 or Flavobacterium_frigidarium_A4_bc51__testmultiplegenomes.RAST.CDS.1650 or Flavobacterium_frigidarium_A4_bc51__testmultiplegenomes.RAST.CDS.3089) or Flavobacterium_frigidarium_A4_bc51__testmultiplegenomes.RAST.CDS.3214 or (Flavobacterium_frigidarium_A4_bc51__testmultiplegenomes.RAST.CDS.2520 or Flavobacterium_frigidarium_A4_bc51__testmultiplegenomes.RAST.CDS.3310).
- 2 L-glutamate + NADP+ <-> 2-Oxoglutarate + L-glutamine + H+ + NADPH in the cytosol. L-Glutamate:NADP+ oxidoreductase (transaminating), encoded by Flavobacterium_frigidarium_A4_bc51__testmultiplegenomes.RAST.CDS.3214 and (Flavobacterium_frigidarium_A4_bc51__testmultiplegenomes.RAST.CDS.3215 or Flavobacterium_frigidarium_A4_bc51__testmultiplegenomes.RAST.CDS.3089 or Flavobacterium_frigidarium_A4_bc51__testmultiplegenomes.RAST.CDS.1869 or Flavobacterium_frigidarium_A4_bc51__testmultiplegenomes.RAST.CDS.1650).
- 1-Pyrroline-5-carboxylate + 2 H2O + NADP+ <-> L-glutamate + H+ + NADPH in the cytosol. (S)-1-pyrroline-5-carboxylate:NADP+ oxidoreductase, encoded by Flavobacterium_frigidarium_A4_bc51__testmultiplegenomes.RAST.CDS.2938.
- L-Glutamate 5-semialdehyde + H2O + NAD+ -> L-glutamate + 2 H+ + NADH in the cytosol. 1-pyrroline-5-carboxylate dehydrogenase (EC 1.2.1.88, 1.5.1.12), encoded by Flavobacterium_frigidarium_A4_bc51__testmultiplegenomes.RAST.CDS.2938.

Genes: Flavobacterium_frigidarium_A4_bc51__testmultiplegenomes.RAST.CDS.1529, Flavobacterium_frigidarium_A4_bc51__testmultiplegenomes.RAST.CDS.1494, Flavobacterium_frigidarium_A4_bc51__testmultiplegenomes.RAST.CDS.3310, Flavobacterium_frigidarium_A4_bc51__testmultiplegenomes.RAST.CDS.3215, Flavobacterium_frigidarium_A4_bc51__testmultiplegenomes.RAST.CDS.1869, Flavobacterium_frigidarium_A4_bc51__testmultiplegenomes.RAST.CDS.1650, Flavobacterium_frigidarium_A4_bc51__testmultiplegenomes.RAST.CDS.3089, Flavobacterium_frigidarium_A4_bc51__testmultiplegenomes.RAST.CDS.3214, Flavobacterium_frigidarium_A4_bc51__testmultiplegenomes.RAST.CDS.2520, Flavobacterium_frigidarium_A4_bc51__testmultiplegenomes.RAST.CDS.1535, Flavobacterium_frigidarium_A4_bc51__testmultiplegenomes.RAST.CDS.1605, Flavobacterium_frigidarium_A4_bc51__testmultiplegenomes.RAST.CDS.1789, Flavobacterium_frigidarium_A4_bc51__testmultiplegenomes.RAST.CDS.2874, Flavobacterium_frigidarium_A4_bc51__testmultiplegenomes.RAST.CDS.2938